Mismatch repair - Denitratisoma sp. DHT3
KEGG pathway deni03430
Organism: Denitratisoma sp. DHT3 (Prokaryotes > Bacteria > Betaproteobacteria > Denitratisoma)
Derived from the reference map by orthology, which does not show that the pathway is active here.
Only part of this genome's gene assignments is listed here.
Class: Genetic Information Processing > Replication and repair

[Genes]
B9N43_14385: DNA polymerase III subunit alpha [K02337; EC 2.7.7.7]
holB (B9N43_03680): DNA polymerase III subunit delta' [K02341; EC 2.7.7.7]
mutS (B9N43_03810): DNA mismatch repair protein MutS [K03555]
mutL (B9N43_16695): DNA mismatch repair protein MutL [K03572]
recJ (B9N43_03105): single-stranded-DNA-specific exonuclease [K07462; EC 3.1.-.-]
